MapMan bin: Solute transport > carrier-mediated transport > DMT superfamily > solute transporter (UmamiT)
Species: Lotus japonicus
Database: MapMan bin assignment (MapMan store resource 543)
Identifier: 24.2.1.5
Parent bin: Solute transport > carrier-mediated transport > DMT superfamily

Genes assigned to this bin (65):
lotjagi1g1v0127200, lotjagi1g1v0160700, lotjagi1g1v0160800, lotjagi1g1v0161000, lotjagi1g1v0161300, lotjagi1g1v0258500, lotjagi1g1v0258600, lotjagi1g1v0258700, lotjagi1g1v0258800, lotjagi1g1v0274200, lotjagi1g1v0315400, lotjagi1g1v0315500, lotjagi1g1v0424100, lotjagi1g1v0604700, lotjagi1g1v0605600, lotjagi1g1v0657700, lotjagi1g1v0698000, lotjagi1g1v0698100, lotjagi1g1v0749100, lotjagi2g1v0131400, lotjagi2g1v0201100, lotjagi2g1v0249400, lotjagi2g1v0317200_lc, lotjagi2g1v0317800, lotjagi2g1v0350100,
lotjagi2g1v0350200, lotjagi2g1v0350400, lotjagi2g1v0386100, lotjagi2g1v0423600, lotjagi3g1v0015200, lotjagi3g1v0104700, lotjagi3g1v0282200, lotjagi3g1v0312800, lotjagi3g1v0312900, lotjagi4g1v0029900, lotjagi4g1v0030000, lotjagi4g1v0030100, lotjagi4g1v0030300, lotjagi4g1v0030400, lotjagi4g1v0030500, lotjagi4g1v0030700, lotjagi4g1v0030800, lotjagi4g1v0124600, lotjagi4g1v0141600, lotjagi4g1v0202600, lotjagi4g1v0238600, lotjagi4g1v0293500_lc, lotjagi4g1v0293600, lotjagi4g1v0363000, lotjagi4g1v0406700,
lotjagi5g1v0010900, lotjagi5g1v0069600, lotjagi5g1v0184000, lotjagi5g1v0232600, lotjagi5g1v0352100, lotjagi6g1v0047600, lotjagi6g1v0302900, lotjagi6g1v0303000, lotjagi6g1v0303100, lotjagi6g1v0303200, lotjagi6g1v0320100, lotjagi6g1v0353200, lotjagi6g1v0356700, lotjagi6g1v0356800, lotjagi6g1v0356900
